One subsystem of AGORA2 Sphingosinicella microcystinivorans B9, a genome-scale metabolic model of Sphingosinicella microcystinivorans B9, version 2.01: 8 reactions and 14 genes.

1. acetyl-CoA C-acyltransferase (butanoyl-CoA) (r), EC 2.3.1.16
   Acetyl-CoA + Butanoyl-CoA ⇌ 3-Oxohexanoyl-CoA + CoA  (cytosol)
   Genes: (Sphingosinicella_microcystinivorans_B9__.RAST.CDS.1045 or Sphingosinicella_microcystinivorans_B9__.RAST.CDS.2902 or Sphingosinicella_microcystinivorans_B9__.RAST.CDS.3306 or Sphingosinicella_microcystinivorans_B9__.RAST.CDS.3655 or Sphingosinicella_microcystinivorans_B9__.RAST.CDS.916 or Sphingosinicella_microcystinivorans_B9__.RAST.CDS.2176 or Sphingosinicella_microcystinivorans_B9__.RAST.CDS.2765 or Sphingosinicella_microcystinivorans_B9__.RAST.CDS.2424) or (Sphingosinicella_microcystinivorans_B9__.RAST.CDS.2902 or Sphingosinicella_microcystinivorans_B9__.RAST.CDS.3306 or Sphingosinicella_microcystinivorans_B9__.RAST.CDS.944 or Sphingosinicella_microcystinivorans_B9__.RAST.CDS.3655 or Sphingosinicella_microcystinivorans_B9__.RAST.CDS.907 or Sphingosinicella_microcystinivorans_B9__.RAST.CDS.2424 or Sphingosinicella_microcystinivorans_B9__.RAST.CDS.3629 or Sphingosinicella_microcystinivorans_B9__.RAST.CDS.2765)

2. acetyl-CoA C-acyltransferase (hexanoyl-CoA) (r), EC 2.3.1.16
   Acetyl-CoA + Hexanoyl-CoA (n-C6:0CoA) ⇌ 3-Oxooctanoyl-CoA + CoA  (cytosol)
   Genes: Sphingosinicella_microcystinivorans_B9__.RAST.CDS.1045 or Sphingosinicella_microcystinivorans_B9__.RAST.CDS.2902 or Sphingosinicella_microcystinivorans_B9__.RAST.CDS.3306 or Sphingosinicella_microcystinivorans_B9__.RAST.CDS.3655 or Sphingosinicella_microcystinivorans_B9__.RAST.CDS.916 or Sphingosinicella_microcystinivorans_B9__.RAST.CDS.2176 or Sphingosinicella_microcystinivorans_B9__.RAST.CDS.2765 or Sphingosinicella_microcystinivorans_B9__.RAST.CDS.2424

3. acetyl-CoA C-acyltransferase (octanoyl-CoA) (r), EC 2.3.1.16
   Acetyl-CoA + Octanoyl-CoA (n-C8:0CoA) ⇌ 3-Oxodecanoyl-CoA + CoA  (cytosol)
   Genes: Sphingosinicella_microcystinivorans_B9__.RAST.CDS.2765 or Sphingosinicella_microcystinivorans_B9__.RAST.CDS.2424 or Sphingosinicella_microcystinivorans_B9__.RAST.CDS.2176 or Sphingosinicella_microcystinivorans_B9__.RAST.CDS.3306 or Sphingosinicella_microcystinivorans_B9__.RAST.CDS.2902 or Sphingosinicella_microcystinivorans_B9__.RAST.CDS.1045 or Sphingosinicella_microcystinivorans_B9__.RAST.CDS.916 or Sphingosinicella_microcystinivorans_B9__.RAST.CDS.3655

4. acetyl-CoA C-acyltransferase (decanoyl-CoA) (r), EC 2.3.1.16
   Acetyl-CoA + Decanoyl-CoA (n-C10:0CoA) ⇌ 3-Oxododecanoyl-CoA + CoA  (cytosol)
   Genes: Sphingosinicella_microcystinivorans_B9__.RAST.CDS.2424 or Sphingosinicella_microcystinivorans_B9__.RAST.CDS.2765 or Sphingosinicella_microcystinivorans_B9__.RAST.CDS.2176 or Sphingosinicella_microcystinivorans_B9__.RAST.CDS.3306 or Sphingosinicella_microcystinivorans_B9__.RAST.CDS.2902 or Sphingosinicella_microcystinivorans_B9__.RAST.CDS.1045 or Sphingosinicella_microcystinivorans_B9__.RAST.CDS.916 or Sphingosinicella_microcystinivorans_B9__.RAST.CDS.3655

5. acetyl-CoA C-acyltransferase (dodecanoyl-CoA) (r), EC 2.3.1.16
   Acetyl-CoA + Dodecanoyl-CoA (n-C12:0CoA) ⇌ 3-Oxotetradecanoyl-CoA + CoA  (cytosol)
   Genes: Sphingosinicella_microcystinivorans_B9__.RAST.CDS.2424 or Sphingosinicella_microcystinivorans_B9__.RAST.CDS.2765 or Sphingosinicella_microcystinivorans_B9__.RAST.CDS.2176 or Sphingosinicella_microcystinivorans_B9__.RAST.CDS.916 or Sphingosinicella_microcystinivorans_B9__.RAST.CDS.3655 or Sphingosinicella_microcystinivorans_B9__.RAST.CDS.3306 or Sphingosinicella_microcystinivorans_B9__.RAST.CDS.1045 or Sphingosinicella_microcystinivorans_B9__.RAST.CDS.2902

6. acetyl-CoA C-acyltransferase (tetradecanoyl-CoA) (r), EC 2.3.1.16
   Acetyl-CoA + Tetradecanoyl-CoA (n-C14:0CoA) ⇌ 3-oxopalmitoyl-CoA(4-) + CoA  (cytosol)
   Genes: Sphingosinicella_microcystinivorans_B9__.RAST.CDS.2176 or Sphingosinicella_microcystinivorans_B9__.RAST.CDS.2424 or Sphingosinicella_microcystinivorans_B9__.RAST.CDS.2765 or Sphingosinicella_microcystinivorans_B9__.RAST.CDS.3655 or Sphingosinicella_microcystinivorans_B9__.RAST.CDS.916 or Sphingosinicella_microcystinivorans_B9__.RAST.CDS.2902 or Sphingosinicella_microcystinivorans_B9__.RAST.CDS.1045 or Sphingosinicella_microcystinivorans_B9__.RAST.CDS.3306

7. Acetyl Coenzyme A Acp Transacylase, EC 2.3.1.38
   acyl carrier protein + Acetyl-CoA ⇌ Acetyl-ACP + CoA  (cytosol)
   Genes: Sphingosinicella_microcystinivorans_B9__.RAST.CDS.339 and Sphingosinicella_microcystinivorans_B9__.RAST.CDS.2890

8. Malonyl Coenzyme A-Acp Transacylase, EC 2.3.1.85
   acyl carrier protein + Malonyl-CoA ⇌ CoA + Malonyl-[acyl-carrier protein]  (cytosol)
   Genes: Sphingosinicella_microcystinivorans_B9__.RAST.CDS.342

Subsystem: Fatty acid oxidation